Protein glycosylation in Methanobrevibacter gottschalkii DSM 11977

Class: Protein modification. Proteins placed by automatic annotation (unreviewed entries).

Other members. Genes: EDC42_0544 (A0A3N5B6J1)
